Organism: Micromonas commoda
Source: MapMan bin assignment (PLAZA 5.0)

Genes assigned to this bin (1):
- MCO01G587

MapMan bin: Amino acid metabolism > biosynthesis > shikimate family > shikimate pathway > 3-dehydroquinate dehydratase and shikimate dehydrogenase
Identifier: 4.1.5.1.3
Parent bin: Amino acid metabolism > biosynthesis > shikimate family > shikimate pathway
